EMBL GEMs Pseudooctadecabacter jejudonensis CECT 8397: Transport, Inner Membrane
Organism: Pseudooctadecabacter jejudonensis CECT 8397
98 reactions and 57 genes.
The model file names no subsystems; reactions are grouped by the subsystem or pathway that their identifiers have in BiGG, VMH, KEGG or MetaCyc, so a group may be only a fragment of its pathway.

1. (R)-Propane-1,2-diol facilitated transport (periplasm)
   (R)-Propane-1,2-diol [periplasm] <-> (R)-Propane-1,2-diol [cytosol]

2. 2DHGLCNkt tpp
   H+ [periplasm] + 2-Dehydro-D-gluconate [periplasm] -> H+ [cytosol] + 2-Dehydro-D-gluconate [cytosol]

3. 4 hydroxyphenylacetate transport in via proton symport periplasm
   H+ [periplasm] + 4-Hydroxyphenylacetate [periplasm] -> H+ [cytosol] + 4-Hydroxyphenylacetate [cytosol]
   Genes: WP_085862747.1

4. Na+/Acetate symport (periplasm)
   Acetate [periplasm] + Sodium [periplasm] <-> Acetate [cytosol] + Sodium [cytosol]

5. D-alanyl-D-alanine (DalaDala) transport via ABC system (periplasm)
   ATP [cytosol] + H2O [cytosol] + D-Alanyl-D-alanine [periplasm] -> ADP [cytosol] + D-Alanyl-D-alanine [cytosol] + H+ [cytosol] + Phosphate [cytosol]
   Genes: WP_085862942.1 and WP_085863110.1 and WP_085863111.1 and WP_085864928.1 and WP_085864934.1

6. L-aspartate transport via ABC system (periplasm), EC 3.6.3.21
   ATP [cytosol] + H2O [cytosol] + L-Aspartate [periplasm] -> ADP [cytosol] + L-Aspartate [cytosol] + H+ [cytosol] + Phosphate [cytosol]
   Genes: WP_085863624.1 and WP_085863627.1 and WP_085864784.1 and WP_085864785.1

7. Butanol transport via proton symport (periplasm)
   H+ [periplasm] + Butanol [periplasm] <-> H+ [cytosol] + Butanol [cytosol]

8. Butanesulfonate transport via ABC system (periplasm)
   ATP [cytosol] + H2O [cytosol] + Butanesulfonate [periplasm] -> ADP [cytosol] + Butanesulfonate [cytosol] + H+ [cytosol] + Phosphate [cytosol]
   Genes: WP_085863586.1 and WP_085863587.1 and WP_085863588.1

9. Butyrate transport via proton symport, reversible (periplasm)
   Butyrate (n-C4:0) [periplasm] + H+ [periplasm] <-> Butyrate (n-C4:0) [cytosol] + H+ [cytosol]

10. L-Cysteinylglycine (Cys-Gly) transport via ABC system (periplasm)
   ATP [cytosol] + H2O [cytosol] + Cys-Gly [periplasm] -> ADP [cytosol] + Cys-Gly [cytosol] + H+ [cytosol] + Phosphate [cytosol]
   Genes: WP_085862942.1 and WP_085863110.1 and WP_085863111.1 and WP_085864928.1 and WP_085864934.1

11. CO2 transporter via diffusion (periplasm)
   CO2 [periplasm] <-> CO2 [cytosol]
   Genes: none (spontaneous)

12. L-cysteine export via facilitated transport
   L-Cysteine [cytosol] -> L-Cysteine [periplasm]
   Genes: WP_085862803.1 or WP_085863481.1 or WP_085864376.1

13. D-alanine transport in via proton symport (periplasm)
   D-Alanine [periplasm] + H+ [periplasm] -> D-Alanine [cytosol] + H+ [cytosol]

14. D-arabinose transport via proton antiport (periplasm)
   H+ [periplasm] + D Arabinose [cytosol] -> H+ [cytosol] + D Arabinose [periplasm]
   Genes: WP_085864341.1

15. Ethanesulfonate transport via ABC system (periplasm)
   ATP [cytosol] + H2O [cytosol] + Ethanesulfonate [periplasm] -> ADP [cytosol] + Ethanesulfonate [cytosol] + H+ [cytosol] + Phosphate [cytosol]

16. Ethanol reversible transport via diffusion (periplasm)
   Ethanol [periplasm] <-> Ethanol [cytosol]
   Genes: none (spontaneous)

17. Enterochelin transport2 via ABC system periplasm
   ATP [cytosol] + Enterochelin [cytosol] + H2O [cytosol] -> ADP [cytosol] + H+ [cytosol] + Phosphate [cytosol] + Enterochelin [periplasm]
   Genes: WP_085865387.1

18. Formamide transport
   Formamide [cytosol] <-> Formamide [periplasm]

19. D-galactose transport via ABC system (periplasm), EC 3.6.3.17
   ATP [cytosol] + H2O [cytosol] + D-Galactose [periplasm] -> ADP [cytosol] + D-Galactose [cytosol] + H+ [cytosol] + Phosphate [cytosol]
   Genes: WP_085863517.1 and WP_085864465.1 and WP_085864694.1

20. L-galactonate transport via proton symport (periplasm)
   L-Galactonate [periplasm] + H+ [periplasm] -> L-Galactonate [cytosol] + H+ [cytosol]

21. D-galacturonate transport via proton symport, reversible (periplasm)
   D-Galacturonate [periplasm] + H+ [periplasm] <-> D-Galacturonate [cytosol] + H+ [cytosol]

22. D-glucose transport via ABC system (periplasm), EC 3.6.3.17
   ATP [cytosol] + H2O [cytosol] + D-Glucose [periplasm] -> ADP [cytosol] + D-Glucose [cytosol] + H+ [cytosol] + Phosphate [cytosol]
   Genes: (WP_085863517.1 and WP_085864465.1 and WP_085864694.1) or (WP_085862540.1 and WP_085862541.1 and WP_085862542.1 and WP_085862543.1)

23. D-glucuronate transport via proton symport, reversible (periplasm)
   D-Glucuronate [periplasm] + H+ [periplasm] <-> D-Glucuronate [cytosol] + H+ [cytosol]

24. L-glutamate transport via ABC system (periplasm), EC 3.6.3.21
   ATP [cytosol] + H2O [cytosol] + L-Glutamate [periplasm] -> ADP [cytosol] + L-Glutamate [cytosol] + H+ [cytosol] + Phosphate [cytosol]
   Genes: WP_085863624.1 and WP_085863627.1 and WP_085864784.1 and WP_085864785.1

25. L-glutamate transport via proton symport, reversible (periplasm)
   L-Glutamate [periplasm] + H+ [periplasm] <-> L-Glutamate [cytosol] + H+ [cytosol]

26. Glycine betaine transport via ABC system (periplasm)
   ATP [cytosol] + H2O [cytosol] + Glycine betaine [periplasm] -> ADP [cytosol] + Glycine betaine [cytosol] + H+ [cytosol] + Phosphate [cytosol]
   Genes: WP_085864419.1 and WP_085864420.1 and WP_085864421.1

27. Glycerol-3-phosphate : phosphate antiporter (periplasm)
   Phosphate [cytosol] + Glycerol 3-phosphate [periplasm] -> Glycerol 3-phosphate [cytosol] + Phosphate [periplasm]

28. Glycerol transport via channel (periplasm)
   Glycerol [cytosol] <-> Glycerol [periplasm]
   Genes: none (spontaneous)

29. Reduced glutathione via ABC system (periplasm)
   ATP [cytosol] + H2O [cytosol] + Reduced glutathione [periplasm] -> ADP [cytosol] + Reduced glutathione [cytosol] + H+ [cytosol] + Phosphate [cytosol]
   Genes: (WP_085864662.1 and WP_085864930.1 and WP_085864934.1 and WP_085864935.1) or (WP_085864662.1 and WP_085864933.1 and WP_085864934.1 and WP_085864935.1)

30. Guanine transport via diffusion (periplasm)
   Guanine [periplasm] <-> Guanine [cytosol]

31. Bicarbonate transport (Na/HCO3 cotransport periplasme)
   Sodium [periplasm] + Bicarbonate [periplasm] -> Bicarbonate [cytosol] + Sodium [cytosol]
   Genes: WP_085864217.1

32. H2O transport via diffusion (periplasm)
   H2O [periplasm] <-> H2O [cytosol]
   Genes: none (spontaneous)

33. H2s transport (periplasm)
   Hydrogen sulfide [cytosol] -> Hydrogen sulfide [periplasm]
   Genes: none (spontaneous)

34. Hydrogen transport diffusion (periplasm)
   H2 [periplasm] <-> H2 [cytosol]
   Genes: none (spontaneous)

35. Hexanoate transport via proton symport, reversible (periplasm)
   H+ [periplasm] + Hexanoate (n-C6:0) [periplasm] <-> H+ [cytosol] + Hexanoate (n-C6:0) [cytosol]

36. L-histidine transport via ABC system (periplasm), EC 3.6.3.21
   ATP [cytosol] + H2O [cytosol] + L-Histidine [periplasm] -> ADP [cytosol] + H+ [cytosol] + L-Histidine [cytosol] + Phosphate [cytosol]
   Genes: WP_085863624.1 and WP_085863627.1 and WP_085864784.1 and WP_085864785.1

37. Hypoxanthine transport (periplasm)
   Hypoxanthine [periplasm] <-> Hypoxanthine [cytosol]

38. L-isoleucine transport via ABC system (periplasm)
   ATP [cytosol] + H2O [cytosol] + L-Isoleucine [periplasm] -> ADP [cytosol] + H+ [cytosol] + L-Isoleucine [cytosol] + Phosphate [cytosol]
   Genes: WP_085863624.1 and WP_085863627.1 and WP_085864784.1 and WP_085864785.1

39. Isethionate transport via ABC system (periplasm)
   ATP [cytosol] + H2O [cytosol] + Isethionic acid [periplasm] -> ADP [cytosol] + H+ [cytosol] + Isethionic acid [cytosol] + Phosphate [cytosol]
   Genes: WP_085863586.1 and WP_085863587.1 and WP_085863588.1

40. KDO(2)-lipid IV A transport via ABC system (periplasm)
   ATP [cytosol] + H2O [cytosol] + KDO(2)-lipid IV(A) [cytosol] -> ADP [cytosol] + H+ [cytosol] + Phosphate [cytosol] + KDO(2)-lipid IV(A) [periplasm]
   Genes: WP_085863509.1 or WP_085865508.1

41. L-leucine transport via ABC system (periplasm)
   ATP [cytosol] + H2O [cytosol] + L-Leucine [periplasm] -> ADP [cytosol] + H+ [cytosol] + L-Leucine [cytosol] + Phosphate [cytosol]
   Genes: (WP_085862874.1 and WP_085865608.1 and WP_085865609.1 and WP_085865610.1) or (WP_085863624.1 and WP_085863627.1 and WP_085864784.1 and WP_085864785.1)

42. L-Lyxose transport via proton symport (periplasm)
   H+ [periplasm] + L-Lyxose [periplasm] -> H+ [cytosol] + L-Lyxose [cytosol]

43. Methanol reversible transport via diffusion (periplasm)
   Methanol [periplasm] <-> Methanol [cytosol]
   Genes: none (spontaneous)

44. L-methionine transport via ABC system (periplasm)
   ATP [cytosol] + H2O [cytosol] + L-Methionine [periplasm] -> ADP [cytosol] + H+ [cytosol] + L-Methionine [cytosol] + Phosphate [cytosol]
   Genes: WP_085863624.1 and WP_085863627.1 and WP_085864784.1 and WP_085864785.1

45. Nickel transport out via antiport (periplasm)
   Nickel [cytosol] + H+ [periplasm] + Potassium [periplasm] -> H+ [cytosol] + Potassium [cytosol] + Nickel [periplasm]

46. Ornithine transport via ABC system (periplasm), EC 3.6.3.21
   ATP [cytosol] + H2O [cytosol] + Ornithine [periplasm] -> ADP [cytosol] + H+ [cytosol] + Ornithine [cytosol] + Phosphate [cytosol]
   Genes: WP_085863229.1 and WP_085863231.1 and WP_085863232.1 and WP_085863233.1

47. Oxalate:Formate antiporter (periplasm)
   Formate [cytosol] + Oxalate [periplasm] <-> Oxalate [cytosol] + Formate [periplasm]

48. Phosphatidate transport via ABC system (n-C12:0, periplasm)
   ATP [cytosol] + H2O [cytosol] + 1,2-didodecanoyl-sn-glycerol 3-phosphate [cytosol] -> ADP [cytosol] + H+ [cytosol] + Phosphate [cytosol] + 1,2-didodecanoyl-sn-glycerol 3-phosphate [periplasm]
   Genes: WP_085863509.1 or WP_085864553.1 or WP_085865508.1

49. Phosphatidate transport via ABC system (n-C14:0, periplasm)
   ATP [cytosol] + H2O [cytosol] + 1,2-ditetradecanoyl-sn-glycerol 3-phosphate [cytosol] -> ADP [cytosol] + H+ [cytosol] + Phosphate [cytosol] + 1,2-ditetradecanoyl-sn-glycerol 3-phosphate [periplasm]
   Genes: WP_085863509.1 or WP_085864553.1 or WP_085865508.1

50. Phosphatidate transport via ABC system (n-C14:1, periplasm)
   ATP [cytosol] + H2O [cytosol] + 1,2-ditetradec-7-enoyl-sn-glycerol 3-phosphate [cytosol] -> ADP [cytosol] + H+ [cytosol] + Phosphate [cytosol] + 1,2-ditetradec-7-enoyl-sn-glycerol 3-phosphate [periplasm]
   Genes: WP_085863509.1 or WP_085864553.1 or WP_085865508.1

51. Phosphatidate transport via ABC system (n-C16:0, periplasm)
   ATP [cytosol] + H2O [cytosol] + 1,2-dihexadecanoyl-sn-glycerol 3-phosphate [cytosol] -> ADP [cytosol] + H+ [cytosol] + Phosphate [cytosol] + 1,2-dihexadecanoyl-sn-glycerol 3-phosphate [periplasm]
   Genes: WP_085863509.1 or WP_085864553.1 or WP_085865508.1

52. Phosphatidate transport via ABC system (n-C16:1, periplasm)
   ATP [cytosol] + H2O [cytosol] + 1,2-dihexadec-9-enoyl-sn-glycerol 3-phosphate [cytosol] -> ADP [cytosol] + H+ [cytosol] + Phosphate [cytosol] + 1,2-dihexadec-9-enoyl-sn-glycerol 3-phosphate [periplasm]
   Genes: WP_085863509.1 or WP_085864553.1 or WP_085865508.1

53. Phosphatidate transport via ABC system (n-C18:0, periplasm)
   ATP [cytosol] + H2O [cytosol] + 1,2-dioctadecanoyl-sn-glycerol 3-phosphate [cytosol] -> ADP [cytosol] + H+ [cytosol] + Phosphate [cytosol] + 1,2-dioctadecanoyl-sn-glycerol 3-phosphate [periplasm]
   Genes: WP_085863509.1 or WP_085864553.1 or WP_085865508.1

54. Phosphatidate transport via ABC system (n-C18:1, periplasm)
   ATP [cytosol] + H2O [cytosol] + 1,2-dioctadec-11-enoyl-sn-glycerol 3-phosphate [cytosol] -> ADP [cytosol] + H+ [cytosol] + Phosphate [cytosol] + 1,2-dioctadec-11-enoyl-sn-glycerol 3-phosphate [periplasm]
   Genes: WP_085863509.1 or WP_085864553.1 or WP_085865508.1

55. Phenylacetaldehyde reversible transport via proton symport (periplasm)
   H+ [periplasm] + Phenylacetaldehyde [periplasm] <-> H+ [cytosol] + Phenylacetaldehyde [cytosol]

56. Phenylacetic acid transport via sodium symport MSF
   Sodium [periplasm] + Phenylacetic acid [periplasm] <-> Sodium [cytosol] + Phenylacetic acid [cytosol]

57. Phosphatidylethanolamine transport via ABC system (n-C12:0, periplasm)
   ATP [cytosol] + H2O [cytosol] + Phosphatidylethanolamine (didodecanoyl, n-C12:0) [cytosol] -> ADP [cytosol] + H+ [cytosol] + Phosphate [cytosol] + Phosphatidylethanolamine (didodecanoyl, n-C12:0) [periplasm]
   Genes: WP_085863509.1 or WP_085864059.1 or WP_085864553.1 or WP_085865508.1

58. Phosphatidylethanolamine transport via ABC system (n-C14:0, periplasm)
   ATP [cytosol] + H2O [cytosol] + Phosphatidylethanolamine (ditetradecanoyl, n-C14:0) [cytosol] -> ADP [cytosol] + H+ [cytosol] + Phosphate [cytosol] + Phosphatidylethanolamine (ditetradecanoyl, n-C14:0) [periplasm]
   Genes: WP_085863509.1 or WP_085864553.1 or WP_085865508.1

59. Phosphatidylethanolamine transport via ABC system (n-C14:1, periplasm)
   ATP [cytosol] + H2O [cytosol] + Phosphatidylethanolamine (ditetradec-7-enoyl, n-C14:1) [cytosol] -> ADP [cytosol] + H+ [cytosol] + Phosphate [cytosol] + Phosphatidylethanolamine (ditetradec-7-enoyl, n-C14:1) [periplasm]
   Genes: WP_085863509.1 or WP_085864553.1 or WP_085865508.1

60. Phosphatidylethanolamine transport via ABC system (n-C16:0, periplasm)
   ATP [cytosol] + H2O [cytosol] + Phosphatidylethanolamine (dihexadecanoyl, n-C16:0) [cytosol] -> ADP [cytosol] + H+ [cytosol] + Phosphate [cytosol] + Phosphatidylethanolamine (dihexadecanoyl, n-C16:0) [periplasm]
   Genes: WP_085863509.1 or WP_085864059.1 or WP_085864553.1 or WP_085865508.1

61. Phosphatidylethanolamine transport via ABC system (n-C16:1, periplasm)
   ATP [cytosol] + H2O [cytosol] + Phosphatidylethanolamine (dihexadec-9enoyl, n-C16:1) [cytosol] -> ADP [cytosol] + H+ [cytosol] + Phosphate [cytosol] + Phosphatidylethanolamine (dihexadec-9enoyl, n-C16:1) [periplasm]
   Genes: WP_085863509.1 or WP_085864059.1 or WP_085864553.1 or WP_085865508.1

62. Phosphatidylethanolamine transport via ABC system (n-C18:0, periplasm)
   ATP [cytosol] + H2O [cytosol] + Phosphatidylethanolamine (dioctadecanoyl, n-C18:0) [cytosol] -> ADP [cytosol] + H+ [cytosol] + Phosphate [cytosol] + Phosphatidylethanolamine (dioctadecanoyl, n-C18:0) [periplasm]
   Genes: WP_085863509.1 or WP_085864059.1 or WP_085864553.1 or WP_085865508.1

63. Phosphatidylethanolamine transport via ABC system (n-C18:1, periplasm)
   ATP [cytosol] + H2O [cytosol] + Phosphatidylethanolamine (dioctadec-11-enoyl, n-C18:1) [cytosol] -> ADP [cytosol] + H+ [cytosol] + Phosphate [cytosol] + Phosphatidylethanolamine (dioctadec-11-enoyl, n-C18:1) [periplasm]
   Genes: WP_085863509.1 or WP_085864059.1 or WP_085864553.1 or WP_085865508.1

64. Phosphatidylglycerol transport via ABC system (n-C12:0, periplasm)
   ATP [cytosol] + H2O [cytosol] + Phosphatidylglycerol (didodecanoyl, n-C12:0) [cytosol] -> ADP [cytosol] + H+ [cytosol] + Phosphate [cytosol] + Phosphatidylglycerol (didodecanoyl, n-C12:0) [periplasm]
   Genes: WP_085863509.1 or WP_085864553.1 or WP_085865508.1

65. Phosphatidylglycerol transport via ABC system (n-C14:0, periplasm)
   ATP [cytosol] + H2O [cytosol] + Phosphatidylglycerol (ditetradecanoyl, n-C14:0) [cytosol] -> ADP [cytosol] + H+ [cytosol] + Phosphate [cytosol] + Phosphatidylglycerol (ditetradecanoyl, n-C14:0) [periplasm]
   Genes: WP_085863509.1 or WP_085864553.1 or WP_085865508.1

66. Phosphatidylglycerol transport via ABC system (n-C14:1, periplasm)
   ATP [cytosol] + H2O [cytosol] + Phosphatidylglycerol (ditetradec-7-enoyl, n-C14:1) [cytosol] -> ADP [cytosol] + H+ [cytosol] + Phosphate [cytosol] + Phosphatidylglycerol (ditetradec-7-enoyl, n-C14:1) [periplasm]
   Genes: WP_085863509.1 or WP_085864553.1 or WP_085865508.1

67. Phosphatidylglycerol transport via ABC system (n-C16:0, periplasm)
   ATP [cytosol] + H2O [cytosol] + Phosphatidylglycerol (dihexadecanoyl, n-C16:0) [cytosol] -> ADP [cytosol] + H+ [cytosol] + Phosphate [cytosol] + Phosphatidylglycerol (dihexadecanoyl, n-C16:0) [periplasm]
   Genes: WP_085863509.1 or WP_085864553.1 or WP_085865508.1

68. Phosphatidylglycerol transport via ABC system (n-C16:1, periplasm)
   ATP [cytosol] + H2O [cytosol] + Phosphatidylglycerol (dihexadec-9-enoyl, n-C16:1) [cytosol] -> ADP [cytosol] + H+ [cytosol] + Phosphate [cytosol] + Phosphatidylglycerol (dihexadec-9-enoyl, n-C16:1) [periplasm]
   Genes: WP_085863509.1 or WP_085864553.1 or WP_085865508.1

69. Phosphatidylglycerol transport via ABC system (n-C18:0, periplasm)
   ATP [cytosol] + H2O [cytosol] + Phosphatidylglycerol (dioctadecanoyl, n-C18:0) [cytosol] -> ADP [cytosol] + H+ [cytosol] + Phosphate [cytosol] + Phosphatidylglycerol (dioctadecanoyl, n-C18:0) [periplasm]
   Genes: WP_085863509.1 or WP_085864553.1 or WP_085865508.1

70. Phosphatidylglycerol transport via ABC system (n-C18:1, periplasm)
   ATP [cytosol] + H2O [cytosol] + Phosphatidylglycerol (dioctadec-11-enoyl, n-C18:1) [cytosol] -> ADP [cytosol] + H+ [cytosol] + Phosphate [cytosol] + Phosphatidylglycerol (dioctadec-11-enoyl, n-C18:1) [periplasm]
   Genes: WP_085863509.1 or WP_085864553.1 or WP_085865508.1

71. Phosphatidylglycerophosphate transport via ABC system (n-C12:0, periplasm)
   ATP [cytosol] + H2O [cytosol] + Phosphatidylglycerophosphate (didodecanoyl, n-C12:0) [cytosol] -> ADP [cytosol] + H+ [cytosol] + Phosphate [cytosol] + Phosphatidylglycerophosphate (didodecanoyl, n-C12:0) [periplasm]
   Genes: WP_085863509.1 or WP_085864059.1 or WP_085864553.1 or WP_085865508.1

72. Phosphatidylglycerophosphate transport via ABC system (n-C14:0, periplasm)
   ATP [cytosol] + H2O [cytosol] + Phosphatidylglycerophosphate (ditetradecanoyl, n-C14:0) [cytosol] -> ADP [cytosol] + H+ [cytosol] + Phosphate [cytosol] + Phosphatidylglycerophosphate (ditetradecanoyl, n-C14:0) [periplasm]
   Genes: WP_085863509.1 or WP_085864553.1 or WP_085865508.1

73. Phosphatidylglycerophosphate transport via ABC system (n-C14:1, periplasm)
   ATP [cytosol] + H2O [cytosol] + Phosphatidylglycerophosphate (ditetradec-7-enoyl, n-C14:1) [cytosol] -> ADP [cytosol] + H+ [cytosol] + Phosphate [cytosol] + Phosphatidylglycerophosphate (ditetradec-7-enoyl, n-C14:1) [periplasm]
   Genes: WP_085863509.1 or WP_085864553.1 or WP_085865508.1

74. Phosphatidylglycerophosphate transport via ABC system (n-C16:0, periplasm)
   ATP [cytosol] + H2O [cytosol] + Phosphatidylglycerophosphate (dihexadecanoyl, n-C16:0) [cytosol] -> ADP [cytosol] + H+ [cytosol] + Phosphate [cytosol] + Phosphatidylglycerophosphate (dihexadecanoyl, n-C16:0) [periplasm]
   Genes: WP_085863509.1 or WP_085864059.1 or WP_085864553.1 or WP_085865508.1

75. Phosphatidylglycerophosphate transport via ABC system (n-C16:1, periplasm)
   ATP [cytosol] + H2O [cytosol] + Phosphatidylglycerophosphate (dihexadec-9-enoyl, n-C16:1) [cytosol] -> ADP [cytosol] + H+ [cytosol] + Phosphate [cytosol] + Phosphatidylglycerophosphate (dihexadec-9-enoyl, n-C16:1) [periplasm]
   Genes: WP_085863509.1 or WP_085864059.1 or WP_085864553.1 or WP_085865508.1

76. Phosphatidylglycerophosphate transport via ABC system (n-C18:0, periplasm)
   ATP [cytosol] + H2O [cytosol] + Phosphatidylglycerophosphate (dioctadecanoyl, n-C18:0) [cytosol] -> ADP [cytosol] + H+ [cytosol] + Phosphate [cytosol] + Phosphatidylglycerophosphate (dioctadecanoyl, n-C18:0) [periplasm]
   Genes: WP_085863509.1 or WP_085864059.1 or WP_085864553.1 or WP_085865508.1

77. Phosphatidylglycerophosphate transport via ABC system (n-C18:1, periplasm)
   ATP [cytosol] + H2O [cytosol] + Phosphatidylglycerophosphate (dioctadec-11-enoyl, n-C18:1) [cytosol] -> ADP [cytosol] + H+ [cytosol] + Phosphate [cytosol] + Phosphatidylglycerophosphate (dioctadec-11-enoyl, n-C18:1) [periplasm]
   Genes: WP_085863509.1 or WP_085864059.1 or WP_085864553.1 or WP_085865508.1

78. Na+/Propionate symporter (periplasm)
   Sodium [periplasm] + Propionate (n-C3:0) [periplasm] -> Sodium [cytosol] + Propionate (n-C3:0) [cytosol]

79. L-proline transport via ABC system (periplasm)
   ATP [cytosol] + H2O [cytosol] + L-Proline [periplasm] -> ADP [cytosol] + H+ [cytosol] + Phosphate [cytosol] + L-Proline [cytosol]
   Genes: (WP_085864419.1 and WP_085864420.1 and WP_085864421.1) or (WP_085863624.1 and WP_085863627.1 and WP_085864784.1 and WP_085864785.1)

80. L-proline reversible transport via proton symport (periplasm)
   H+ [periplasm] + L-Proline [periplasm] <-> H+ [cytosol] + L-Proline [cytosol]

81. L-Prolinylglycine (Pro-Gly) transport via ABC system (periplasm)
   ATP [cytosol] + H2O [cytosol] + L-Prolinylglycine [periplasm] -> ADP [cytosol] + H+ [cytosol] + Phosphate [cytosol] + L-Prolinylglycine [cytosol]
   Genes: WP_085862942.1 and WP_085863110.1 and WP_085863111.1 and WP_085864928.1 and WP_085864934.1

82. Putrescine transport via ABC system (periplasm), EC 3.6.3.31
   ATP [cytosol] + H2O [cytosol] + Putrescine [periplasm] -> ADP [cytosol] + H+ [cytosol] + Phosphate [cytosol] + Putrescine [cytosol]
   Genes: (WP_085862867.1 and WP_085862868.1 and WP_085862869.1 and WP_085863452.1) or (WP_085862867.1 and WP_085862868.1 and WP_085862870.1 and WP_085863452.1)

83. Pyruvate reversible transport via proton symport (periplasm)
   H+ [periplasm] + Pyruvate [periplasm] <-> H+ [cytosol] + Pyruvate [cytosol]

84. D-ribose transport via ABC system (periplasm), EC 3.6.3.17
   ATP [cytosol] + H2O [cytosol] + D-Ribose [periplasm] -> ADP [cytosol] + H+ [cytosol] + Phosphate [cytosol] + D-Ribose [cytosol]
   Genes: WP_085865093.1

85. Salmochelin S4 transport via ABC system periplasm
   ATP [cytosol] + H2O [cytosol] + Salmochelin-S4 [cytosol] -> ADP [cytosol] + H+ [cytosol] + Phosphate [cytosol] + Salmochelin-S4 [periplasm]
   Genes: WP_085865387.1

86. Sulfite transport via ABC system (periplasm)
   ATP [cytosol] + H2O [cytosol] + Sulfite [periplasm] -> ADP [cytosol] + H+ [cytosol] + Phosphate [cytosol] + Sulfite [cytosol]

87. Sulfoacetate transport via ABC system (periplasm)
   ATP [cytosol] + H2O [cytosol] + Sulfoacetate [periplasm] -> ADP [cytosol] + H+ [cytosol] + Phosphate [cytosol] + Sulfoacetate [cytosol]

88. Taurine transport via ABC system (periplasm), EC 3.6.3.36
   ATP [cytosol] + H2O [cytosol] + Taurine [periplasm] -> ADP [cytosol] + H+ [cytosol] + Phosphate [cytosol] + Taurine [cytosol]
   Genes: WP_085863586.1 and WP_085863587.1 and WP_085863588.1

89. Toluene transport via diffusion
   Toluene [periplasm] <-> Toluene [cytosol]

90. Urea transport via facilitate diffusion (periplasm)
   Urea [periplasm] <-> Urea [cytosol]

91. L-valine transport via ABC system (periplasm)
   ATP [cytosol] + H2O [cytosol] + L-Valine [periplasm] -> ADP [cytosol] + H+ [cytosol] + Phosphate [cytosol] + L-Valine [cytosol]
   Genes: WP_085863624.1 and WP_085863627.1 and WP_085864784.1 and WP_085864785.1

92. D-xylose transport via ABC system (periplasm)
   ATP [cytosol] + H2O [cytosol] + D-Xylose [periplasm] -> ADP [cytosol] + H+ [cytosol] + Phosphate [cytosol] + D-Xylose [cytosol]
   Genes: (WP_085863517.1 and WP_085865380.1 and WP_085865381.1) or (WP_085865380.1 and WP_085865381.1 and WP_085865382.1)

93. L-arginine transport via ABC system (periplasm), EC 3.6.3.21
   ATP [cytosol] + H2O [cytosol] + L-Arginine [periplasm] -> ADP [cytosol] + L-Arginine [cytosol] + H+ [cytosol] + Phosphate [cytosol]
   Genes: (WP_085863229.1 and WP_085863231.1 and WP_085863232.1 and WP_085863233.1) or (WP_085863624.1 and WP_085863627.1 and WP_085864784.1 and WP_085864785.1)

94. L-arginine transport out via proton antiport (cytoplasm to periplasm)
   L-Arginine [cytosol] + H+ [periplasm] -> H+ [cytosol] + L-Arginine [periplasm]
   Genes: WP_085863503.1

95. L-lysine transport via ABC system (periplasm), EC 3.6.3.21
   ATP [cytosol] + H2O [cytosol] + L-Lysine [periplasm] -> ADP [cytosol] + H+ [cytosol] + L-Lysine [cytosol] + Phosphate [cytosol]
   Genes: WP_085863229.1 and WP_085863231.1 and WP_085863232.1 and WP_085863233.1

96. L-lysine transport out via proton antiport (cytoplasm to periplasm)
   L-Lysine [cytosol] + H+ [periplasm] -> H+ [cytosol] + L-Lysine [periplasm]
   Genes: WP_085863503.1

97. Melibiose transport in via symport (periplasm)
   H+ [periplasm] + Melibiose [periplasm] -> H+ [cytosol] + Melibiose [cytosol]
   Genes: WP_085863245.1 or WP_085864236.1

98. Melibiose transport in via antiport (periplasm)
   Melibiose [cytosol] + H+ [periplasm] -> H+ [cytosol] + Melibiose [periplasm]

Genes: WP_085862747.1, WP_085862942.1, WP_085863110.1, WP_085863111.1, WP_085864928.1, WP_085864934.1, WP_085863229.1, WP_085863231.1, WP_085863232.1, WP_085863233.1, WP_085863624.1, WP_085863627.1, WP_085864784.1, WP_085864785.1, WP_085863503.1, WP_085863586.1, WP_085863587.1, WP_085863588.1, WP_085862803.1, WP_085863481.1, WP_085864376.1, WP_085864341.1, WP_085865387.1, WP_085863517.1, WP_085864465.1, WP_085864694.1, WP_085862540.1, WP_085862541.1, WP_085862542.1, WP_085862543.1, WP_085864419.1, WP_085864420.1, WP_085864421.1, WP_085864662.1, WP_085864930.1, WP_085864935.1, WP_085864933.1, WP_085864217.1, WP_085863509.1, WP_085865508.1, WP_085862874.1, WP_085865608.1, WP_085865609.1, WP_085865610.1, WP_085863245.1, WP_085864236.1, WP_085864553.1, WP_085864059.1, WP_085862867.1, WP_085862868.1, WP_085862869.1, WP_085863452.1, WP_085862870.1, WP_085865093.1, WP_085865380.1, WP_085865381.1, WP_085865382.1